Organism: Hydrogenophaga intermedia. Proteins placed by automatic annotation (unreviewed entries).

Member: glycerol-3-phosphate dehydrogenase [NAD(P)(+)] (EC 1.1.1.94); glycerol-3-phosphate dehydrogenase (NAD(+)) (EC 1.1.1.8). Genes: gpsA (BN948_04383, A0A1L1PQB4)
  sn-glycerol 3-phosphate + NAD(+) = dihydroxyacetone phosphate + NADH + H(+) [RHEA:11092]
  sn-glycerol 3-phosphate + NADP(+) = dihydroxyacetone phosphate + NADPH + H(+) [RHEA:11096]

Pathway: glycerophospholipid metabolism (membrane lipid metabolism) in Hydrogenophaga intermedia.
